Transport, Inner Membrane in Marivita cryptomonadis CL SK44 (part 2 of 2)
Subsystem of EMBL GEMs Marivita cryptomonadis CL SK44, a genome-scale metabolic model of Marivita cryptomonadis CL SK44. It holds 123 reactions and 86 genes.
The model file names no subsystems; reactions are grouped by the subsystem or pathway that their identifiers have in BiGG, VMH, KEGG or MetaCyc, so a group may be only a fragment of its pathway.

65. Phosphatidate transport via ABC system (n-C14:1, periplasm) (PA141abcpp)
   ATP [cytosol] + H2O [cytosol] + 1,2-ditetradec-7-enoyl-sn-glycerol 3-phosphate [cytosol] -> ADP [cytosol] + H+ [cytosol] + Phosphate [cytosol] + 1,2-ditetradec-7-enoyl-sn-glycerol 3-phosphate [periplasm]
   Genes: MCRY_RS04440 [WP_085628281_1] or WP_085631405.1

66. Phosphatidate transport via ABC system (n-C16:0, periplasm) (PA160abcpp)
   ATP [cytosol] + H2O [cytosol] + 1,2-dihexadecanoyl-sn-glycerol 3-phosphate [cytosol] -> ADP [cytosol] + H+ [cytosol] + Phosphate [cytosol] + 1,2-dihexadecanoyl-sn-glycerol 3-phosphate [periplasm]
   Genes: MCRY_RS04440 [WP_085628281_1] or WP_085631405.1

67. Phosphatidate transport via ABC system (n-C16:1, periplasm) (PA161abcpp)
   ATP [cytosol] + H2O [cytosol] + 1,2-dihexadec-9-enoyl-sn-glycerol 3-phosphate [cytosol] -> ADP [cytosol] + H+ [cytosol] + Phosphate [cytosol] + 1,2-dihexadec-9-enoyl-sn-glycerol 3-phosphate [periplasm]
   Genes: MCRY_RS04440 [WP_085628281_1] or WP_085631405.1

68. Phosphatidate transport via ABC system (n-C18:0, periplasm) (PA180abcpp)
   ATP [cytosol] + H2O [cytosol] + 1,2-dioctadecanoyl-sn-glycerol 3-phosphate [cytosol] -> ADP [cytosol] + H+ [cytosol] + Phosphate [cytosol] + 1,2-dioctadecanoyl-sn-glycerol 3-phosphate [periplasm]
   Genes: MCRY_RS04440 [WP_085628281_1] or WP_085631405.1

69. Phosphatidate transport via ABC system (n-C18:1, periplasm) (PA181abcpp)
   ATP [cytosol] + H2O [cytosol] + 1,2-dioctadec-11-enoyl-sn-glycerol 3-phosphate [cytosol] -> ADP [cytosol] + H+ [cytosol] + Phosphate [cytosol] + 1,2-dioctadec-11-enoyl-sn-glycerol 3-phosphate [periplasm]
   Genes: MCRY_RS04440 [WP_085628281_1] or WP_085631405.1

70. Phenylacetic acid transport via sodium symport MSF (PACt3)
   Sodium [periplasm] + Phenylacetic acid [periplasm] <-> Sodium [cytosol] + Phenylacetic acid [cytosol]

71. Phosphatidylethanolamine transport via ABC system (n-C12:0, periplasm) (PE120abcpp)
   ATP [cytosol] + H2O [cytosol] + Phosphatidylethanolamine (didodecanoyl, n-C12:0) [cytosol] -> ADP [cytosol] + H+ [cytosol] + Phosphate [cytosol] + Phosphatidylethanolamine (didodecanoyl, n-C12:0) [periplasm]
   Genes: MCRY_RS00590 [WP_085627521_1] or MCRY_RS04440 [WP_085628281_1] or WP_085631405.1

72. Phosphatidylethanolamine transport via ABC system (n-C14:0, periplasm) (PE140abcpp)
   ATP [cytosol] + H2O [cytosol] + Phosphatidylethanolamine (ditetradecanoyl, n-C14:0) [cytosol] -> ADP [cytosol] + H+ [cytosol] + Phosphate [cytosol] + Phosphatidylethanolamine (ditetradecanoyl, n-C14:0) [periplasm]
   Genes: MCRY_RS04440 [WP_085628281_1] or WP_085631405.1

73. Phosphatidylethanolamine transport via ABC system (n-C14:1, periplasm) (PE141abcpp)
   ATP [cytosol] + H2O [cytosol] + Phosphatidylethanolamine (ditetradec-7-enoyl, n-C14:1) [cytosol] -> ADP [cytosol] + H+ [cytosol] + Phosphate [cytosol] + Phosphatidylethanolamine (ditetradec-7-enoyl, n-C14:1) [periplasm]
   Genes: MCRY_RS04440 [WP_085628281_1] or WP_085631405.1

74. Phosphatidylethanolamine transport via ABC system (n-C16:0, periplasm) (PE160abcpp)
   ATP [cytosol] + H2O [cytosol] + Phosphatidylethanolamine (dihexadecanoyl, n-C16:0) [cytosol] -> ADP [cytosol] + H+ [cytosol] + Phosphate [cytosol] + Phosphatidylethanolamine (dihexadecanoyl, n-C16:0) [periplasm]
   Genes: MCRY_RS00590 [WP_085627521_1] or MCRY_RS04440 [WP_085628281_1] or WP_085631405.1

75. Phosphatidylethanolamine transport via ABC system (n-C16:1, periplasm) (PE161abcpp)
   ATP [cytosol] + H2O [cytosol] + Phosphatidylethanolamine (dihexadec-9enoyl, n-C16:1) [cytosol] -> ADP [cytosol] + H+ [cytosol] + Phosphate [cytosol] + Phosphatidylethanolamine (dihexadec-9enoyl, n-C16:1) [periplasm]
   Genes: MCRY_RS00590 [WP_085627521_1] or MCRY_RS04440 [WP_085628281_1] or WP_085631405.1

76. Phosphatidylethanolamine transport via ABC system (n-C18:0, periplasm) (PE180abcpp)
   ATP [cytosol] + H2O [cytosol] + Phosphatidylethanolamine (dioctadecanoyl, n-C18:0) [cytosol] -> ADP [cytosol] + H+ [cytosol] + Phosphate [cytosol] + Phosphatidylethanolamine (dioctadecanoyl, n-C18:0) [periplasm]
   Genes: MCRY_RS00590 [WP_085627521_1] or MCRY_RS04440 [WP_085628281_1] or WP_085631405.1

77. Phosphatidylethanolamine transport via ABC system (n-C18:1, periplasm) (PE181abcpp)
   ATP [cytosol] + H2O [cytosol] + Phosphatidylethanolamine (dioctadec-11-enoyl, n-C18:1) [cytosol] -> ADP [cytosol] + H+ [cytosol] + Phosphate [cytosol] + Phosphatidylethanolamine (dioctadec-11-enoyl, n-C18:1) [periplasm]
   Genes: MCRY_RS00590 [WP_085627521_1] or MCRY_RS04440 [WP_085628281_1] or WP_085631405.1

78. Phosphatidylglycerol transport via ABC system (n-C12:0, periplasm) (PG120abcpp)
   ATP [cytosol] + H2O [cytosol] + Phosphatidylglycerol (didodecanoyl, n-C12:0) [cytosol] -> ADP [cytosol] + H+ [cytosol] + Phosphate [cytosol] + Phosphatidylglycerol (didodecanoyl, n-C12:0) [periplasm]
   Genes: MCRY_RS04440 [WP_085628281_1] or WP_085631405.1

79. Phosphatidylglycerol transport via ABC system (n-C14:0, periplasm) (PG140abcpp)
   ATP [cytosol] + H2O [cytosol] + Phosphatidylglycerol (ditetradecanoyl, n-C14:0) [cytosol] -> ADP [cytosol] + H+ [cytosol] + Phosphate [cytosol] + Phosphatidylglycerol (ditetradecanoyl, n-C14:0) [periplasm]
   Genes: MCRY_RS04440 [WP_085628281_1] or WP_085631405.1

80. Phosphatidylglycerol transport via ABC system (n-C14:1, periplasm) (PG141abcpp)
   ATP [cytosol] + H2O [cytosol] + Phosphatidylglycerol (ditetradec-7-enoyl, n-C14:1) [cytosol] -> ADP [cytosol] + H+ [cytosol] + Phosphate [cytosol] + Phosphatidylglycerol (ditetradec-7-enoyl, n-C14:1) [periplasm]
   Genes: MCRY_RS04440 [WP_085628281_1] or WP_085631405.1

81. Phosphatidylglycerol transport via ABC system (n-C16:0, periplasm) (PG160abcpp)
   ATP [cytosol] + H2O [cytosol] + Phosphatidylglycerol (dihexadecanoyl, n-C16:0) [cytosol] -> ADP [cytosol] + H+ [cytosol] + Phosphate [cytosol] + Phosphatidylglycerol (dihexadecanoyl, n-C16:0) [periplasm]
   Genes: MCRY_RS04440 [WP_085628281_1] or WP_085631405.1

82. Phosphatidylglycerol transport via ABC system (n-C16:1, periplasm) (PG161abcpp)
   ATP [cytosol] + H2O [cytosol] + Phosphatidylglycerol (dihexadec-9-enoyl, n-C16:1) [cytosol] -> ADP [cytosol] + H+ [cytosol] + Phosphate [cytosol] + Phosphatidylglycerol (dihexadec-9-enoyl, n-C16:1) [periplasm]
   Genes: MCRY_RS04440 [WP_085628281_1] or WP_085631405.1

83. Phosphatidylglycerol transport via ABC system (n-C18:0, periplasm) (PG180abcpp)
   ATP [cytosol] + H2O [cytosol] + Phosphatidylglycerol (dioctadecanoyl, n-C18:0) [cytosol] -> ADP [cytosol] + H+ [cytosol] + Phosphate [cytosol] + Phosphatidylglycerol (dioctadecanoyl, n-C18:0) [periplasm]
   Genes: MCRY_RS04440 [WP_085628281_1] or WP_085631405.1

84. Phosphatidylglycerol transport via ABC system (n-C18:1, periplasm) (PG181abcpp)
   ATP [cytosol] + H2O [cytosol] + Phosphatidylglycerol (dioctadec-11-enoyl, n-C18:1) [cytosol] -> ADP [cytosol] + H+ [cytosol] + Phosphate [cytosol] + Phosphatidylglycerol (dioctadec-11-enoyl, n-C18:1) [periplasm]
   Genes: MCRY_RS04440 [WP_085628281_1] or WP_085631405.1

85. Phosphatidylglycerophosphate transport via ABC system (n-C12:0, periplasm) (PGP120abcpp)
   ATP [cytosol] + H2O [cytosol] + Phosphatidylglycerophosphate (didodecanoyl, n-C12:0) [cytosol] -> ADP [cytosol] + H+ [cytosol] + Phosphate [cytosol] + Phosphatidylglycerophosphate (didodecanoyl, n-C12:0) [periplasm]
   Genes: MCRY_RS00590 [WP_085627521_1] or MCRY_RS04440 [WP_085628281_1] or WP_085631405.1

86. Phosphatidylglycerophosphate transport via ABC system (n-C14:0, periplasm) (PGP140abcpp)
   ATP [cytosol] + H2O [cytosol] + Phosphatidylglycerophosphate (ditetradecanoyl, n-C14:0) [cytosol] -> ADP [cytosol] + H+ [cytosol] + Phosphate [cytosol] + Phosphatidylglycerophosphate (ditetradecanoyl, n-C14:0) [periplasm]
   Genes: MCRY_RS04440 [WP_085628281_1] or WP_085631405.1

87. Phosphatidylglycerophosphate transport via ABC system (n-C14:1, periplasm) (PGP141abcpp)
   ATP [cytosol] + H2O [cytosol] + Phosphatidylglycerophosphate (ditetradec-7-enoyl, n-C14:1) [cytosol] -> ADP [cytosol] + H+ [cytosol] + Phosphate [cytosol] + Phosphatidylglycerophosphate (ditetradec-7-enoyl, n-C14:1) [periplasm]
   Genes: MCRY_RS04440 [WP_085628281_1] or WP_085631405.1

88. Phosphatidylglycerophosphate transport via ABC system (n-C16:0, periplasm) (PGP160abcpp)
   ATP [cytosol] + H2O [cytosol] + Phosphatidylglycerophosphate (dihexadecanoyl, n-C16:0) [cytosol] -> ADP [cytosol] + H+ [cytosol] + Phosphate [cytosol] + Phosphatidylglycerophosphate (dihexadecanoyl, n-C16:0) [periplasm]
   Genes: MCRY_RS00590 [WP_085627521_1] or MCRY_RS04440 [WP_085628281_1] or WP_085631405.1

89. Phosphatidylglycerophosphate transport via ABC system (n-C16:1, periplasm) (PGP161abcpp)
   ATP [cytosol] + H2O [cytosol] + Phosphatidylglycerophosphate (dihexadec-9-enoyl, n-C16:1) [cytosol] -> ADP [cytosol] + H+ [cytosol] + Phosphate [cytosol] + Phosphatidylglycerophosphate (dihexadec-9-enoyl, n-C16:1) [periplasm]
   Genes: MCRY_RS00590 [WP_085627521_1] or MCRY_RS04440 [WP_085628281_1] or WP_085631405.1

90. Phosphatidylglycerophosphate transport via ABC system (n-C18:0, periplasm) (PGP180abcpp)
   ATP [cytosol] + H2O [cytosol] + Phosphatidylglycerophosphate (dioctadecanoyl, n-C18:0) [cytosol] -> ADP [cytosol] + H+ [cytosol] + Phosphate [cytosol] + Phosphatidylglycerophosphate (dioctadecanoyl, n-C18:0) [periplasm]
   Genes: MCRY_RS00590 [WP_085627521_1] or MCRY_RS04440 [WP_085628281_1] or WP_085631405.1

91. Phosphatidylglycerophosphate transport via ABC system (n-C18:1, periplasm) (PGP181abcpp)
   ATP [cytosol] + H2O [cytosol] + Phosphatidylglycerophosphate (dioctadec-11-enoyl, n-C18:1) [cytosol] -> ADP [cytosol] + H+ [cytosol] + Phosphate [cytosol] + Phosphatidylglycerophosphate (dioctadec-11-enoyl, n-C18:1) [periplasm]
   Genes: MCRY_RS00590 [WP_085627521_1] or MCRY_RS04440 [WP_085628281_1] or WP_085631405.1

92. Phosphate transport in via three Na+ symporter (periplasm) (PIt7ipp)
   3 Sodium [periplasm] + Phosphate [periplasm] -> 3 Sodium [cytosol] + Phosphate [cytosol]
   Genes: MCRY_RS06450 [WP_085628667_1]

93. H+/Propionate symporter (periplasm) (PPAt2pp)
   H+ [periplasm] + Propionate (n-C3:0) [periplasm] -> H+ [cytosol] + Propionate (n-C3:0) [cytosol]
   Genes: MCRY_RS09090 [WP_085629174_1]

94. Na+/Propionate symporter (periplasm) (PPAt4pp)
   Sodium [periplasm] + Propionate (n-C3:0) [periplasm] -> Sodium [cytosol] + Propionate (n-C3:0) [cytosol]
   Genes: MCRY_RS09090 [WP_085629174_1]

95. L-proline transport via ABC system (periplasm) (PROabcpp)
   ATP [cytosol] + H2O [cytosol] + L-Proline [periplasm] -> ADP [cytosol] + H+ [cytosol] + Phosphate [cytosol] + L-Proline [cytosol]
   Genes: (MCRY_RS00980 [WP_085627589_1] and MCRY_RS04520 [WP_085628480_1]) or (choV [WP_085631169_1] and choW [WP_085631171_1] and choX [WP_085631403_1]) or (WP_085628192.1 and MCRY_RS03950 [WP_085628193_1] and MCRY_RS03955 [WP_085628194_1] and MCRY_RS03960 [WP_085628195_1]) or (MCRY_RS02945 [WP_085627983_1] and MCRY_RS02950 [WP_085627984_1] and MCRY_RS02960 [WP_085627986_1] and MCRY_RS13790 [WP_085630834_1] and MCRY_RS13805 [WP_085630840_1])

96. L-Prolinylglycine (Pro-Gly) transport via ABC system (periplasm) (PROGLYabcpp)
   ATP [cytosol] + H2O [cytosol] + L-Prolinylglycine [periplasm] -> ADP [cytosol] + H+ [cytosol] + Phosphate [cytosol] + L-Prolinylglycine [cytosol]
   Genes: (MCRY_RS02095 [WP_085627827_1] and MCRY_RS15165 [WP_085631378_1] and MCRY_RS20550 [WP_085633382_1] and MCRY_RS21565 [WP_085633736_1] and MCRY_RS21570 [WP_085633738_1]) or (MCRY_RS02095 [WP_085627827_1] and MCRY_RS19605 [WP_085633043_1] and MCRY_RS20550 [WP_085633382_1] and MCRY_RS21565 [WP_085633736_1] and MCRY_RS21570 [WP_085633738_1]) or (MCRY_RS15715 [WP_085631591_1] and MCRY_RS19605 [WP_085633043_1] and MCRY_RS20550 [WP_085633382_1] and MCRY_RS21565 [WP_085633736_1] and MCRY_RS21570 [WP_085633738_1])

97. Putrescine transport via ABC system (periplasm) (PTRCabcpp), EC 3.6.3.31
   ATP [cytosol] + H2O [cytosol] + Putrescine [periplasm] -> ADP [cytosol] + H+ [cytosol] + Phosphate [cytosol] + Putrescine [cytosol]
   Genes: MCRY_RS04960 [WP_085628369_1] or (MCRY_RS02450 [WP_085627894_1] and MCRY_RS02455 [WP_085627895_1] and MCRY_RS02460 [WP_085627896_1] and MCRY_RS02475 [WP_085627898_1]) or (MCRY_RS02450 [WP_085627894_1] and MCRY_RS02455 [WP_085627895_1] and MCRY_RS02460 [WP_085627896_1] and MCRY_RS02465 [WP_085628149_1]) or (MCRY_RS04940 [WP_085628365_1] and MCRY_RS04945 [WP_085628366_1] and MCRY_RS04955 [WP_085628368_1] and MCRY_RS04960 [WP_085628369_1])

98. Pyruvate reversible transport via proton symport (periplasm) (PYRt2rpp)
   H+ [periplasm] + Pyruvate [periplasm] <-> H+ [cytosol] + Pyruvate [cytosol]
   Genes: MCRY_RS09090 [WP_085629174_1]

99. Pyruvate transport via sodium symport (PYRt4pp)
   Sodium [periplasm] + Pyruvate [periplasm] -> Sodium [cytosol] + Pyruvate [cytosol]
   Genes: MCRY_RS09090 [WP_085629174_1]

100. D-ribose transport via ABC system (periplasm) (RIBabcpp), EC 3.6.3.17
   ATP [cytosol] + H2O [cytosol] + D-Ribose [periplasm] -> ADP [cytosol] + H+ [cytosol] + Phosphate [cytosol] + D-Ribose [cytosol]
   Genes: MCRY_RS05710 [WP_085628531_1]

101. Salmochelin S4 transport via ABC system periplasm (SALCHS4abcpp)
   ATP [cytosol] + H2O [cytosol] + Salmochelin-S4 [cytosol] -> ADP [cytosol] + H+ [cytosol] + Phosphate [cytosol] + Salmochelin-S4 [periplasm]
   Genes: MCRY_RS07195 [WP_085628961_1]

102. Spermidine transport via ABC system (periplasm) (SPMDabcpp), EC 3.6.3.31
   ATP [cytosol] + H2O [cytosol] + Spermidine [periplasm] -> ADP [cytosol] + H+ [cytosol] + Phosphate [cytosol] + Spermidine [cytosol]
   Genes: MCRY_RS04940 [WP_085628365_1] and MCRY_RS04945 [WP_085628366_1] and MCRY_RS04955 [WP_085628368_1] and MCRY_RS04960 [WP_085628369_1]

103. Sulfoacetate transport via ABC system (periplasm) (SULFACabcpp)
   ATP [cytosol] + H2O [cytosol] + Sulfoacetate [periplasm] -> ADP [cytosol] + H+ [cytosol] + Phosphate [cytosol] + Sulfoacetate [cytosol]

104. Taurine transport via ABC system (periplasm) (TAURabcpp), EC 3.6.3.36
   ATP [cytosol] + H2O [cytosol] + Taurine [periplasm] -> ADP [cytosol] + H+ [cytosol] + Phosphate [cytosol] + Taurine [cytosol]

105. Uridine transport in via proton symport (periplasm) (URIt2pp)
   H+ [periplasm] + Uridine [periplasm] <-> H+ [cytosol] + Uridine [cytosol]

106. L-valine transport via ABC system (periplasm) (VALabcpp)
   ATP [cytosol] + H2O [cytosol] + L-Valine [periplasm] -> ADP [cytosol] + H+ [cytosol] + Phosphate [cytosol] + L-Valine [cytosol]
   Genes: (WP_085628192.1 and MCRY_RS03950 [WP_085628193_1] and MCRY_RS03955 [WP_085628194_1] and MCRY_RS03960 [WP_085628195_1]) or (urtB [WP_085627594_1] and MCRY_RS02960 [WP_085627986_1] and WP_085628402.1 and MCRY_RS18720 [WP_085632706_1] and MCRY_RS18740 [WP_085632714_1])

107. L-arabinose transport via proton symport (periplasm) (ARBt2rpp)
   L-Arabinose [periplasm] + H+ [periplasm] <-> L-Arabinose [cytosol] + H+ [cytosol]

108. L-arabinose transport via proton antiport (periplasm) (ARBt3ipp)
   L-Arabinose [cytosol] + H+ [periplasm] -> H+ [cytosol] + L-Arabinose [periplasm]
   Genes: MCRY_RS17800 [WP_085632376_1]

109. L-arginine transport via ABC system (periplasm) (ARGabcpp), EC 3.6.3.21
   ATP [cytosol] + H2O [cytosol] + L-Arginine [periplasm] -> ADP [cytosol] + L-Arginine [cytosol] + H+ [cytosol] + Phosphate [cytosol]
   Genes: (MCRY_RS04035 [WP_085628206_1] and MCRY_RS12065 [WP_085630174_1]) or (WP_085628192.1 and MCRY_RS03950 [WP_085628193_1] and MCRY_RS03955 [WP_085628194_1] and MCRY_RS03960 [WP_085628195_1])

110. L-arginine transport out via proton antiport (cytoplasm to periplasm) (ARGt3pp)
   L-Arginine [cytosol] + H+ [periplasm] -> H+ [cytosol] + L-Arginine [periplasm]
   Genes: MCRY_RS09840 [WP_085629320_1]

111. Arsenate reversible transport via symport (periplasm) (ASO4rt2rpp)
   H+ [periplasm] + Arsenate [periplasm] <-> Arsenate [cytosol] + H+ [cytosol]

112. Arsenate transporter via sodium antiport (periplasm) (ASO4t4pp)
   Arsenate [cytosol] + Sodium [periplasm] -> Sodium [cytosol] + Arsenate [periplasm]
   Genes: arsB [WP_085627632_1]

113. L-cysteine export via ABC system (cytoplasm to periplasm) (CYSabc2pp), EC 3.6.3.21
   ATP [cytosol] + L-Cysteine [cytosol] + H2O [cytosol] -> ADP [cytosol] + H+ [cytosol] + Phosphate [cytosol] + L-Cysteine [periplasm]
   Genes: MCRY_RS18020 [WP_085632465_1] and MCRY_RS18025 [WP_085632467_1]

114. L-cysteine uptake via ABC system (periplasm) (CYSabcpp), EC 3.6.3.21
   ATP [cytosol] + H2O [cytosol] + L-Cysteine [periplasm] -> ADP [cytosol] + L-Cysteine [cytosol] + H+ [cytosol] + Phosphate [cytosol]
   Genes: MCRY_RS12065 [WP_085630174_1] and MCRY_RS12075 [WP_085630178_1] and WP_085630242.1

115. L-cysteine export via facilitated transport (CYStpp)
   L-Cysteine [cytosol] -> L-Cysteine [periplasm]
   Genes: MCRY_RS07215 [WP_085628817_1] or WP_085632276.1

116. Glutathione export via ABC system (cytoplasm to periplasm) (GTHRDabc2pp)
   ATP [cytosol] + Reduced glutathione [cytosol] + H2O [cytosol] -> ADP [cytosol] + H+ [cytosol] + Phosphate [cytosol] + Reduced glutathione [periplasm]
   Genes: MCRY_RS18020 [WP_085632465_1] and MCRY_RS18025 [WP_085632467_1]

117. Reduced glutathione via ABC system (periplasm) (GTHRDabcpp)
   ATP [cytosol] + H2O [cytosol] + Reduced glutathione [periplasm] -> ADP [cytosol] + Reduced glutathione [cytosol] + H+ [cytosol] + Phosphate [cytosol]
   Genes: MCRY_RS10900 [WP_085629712_1] and MCRY_RS15715 [WP_085631591_1] and MCRY_RS18645 [WP_085632679_1] and MCRY_RS21565 [WP_085633736_1]

118. L-lysine transport via ABC system (periplasm) (LYSabcpp), EC 3.6.3.21
   ATP [cytosol] + H2O [cytosol] + L-Lysine [periplasm] -> ADP [cytosol] + H+ [cytosol] + L-Lysine [cytosol] + Phosphate [cytosol]
   Genes: MCRY_RS04035 [WP_085628206_1] and MCRY_RS12065 [WP_085630174_1]

119. L-lysine transport out via proton antiport (cytoplasm to periplasm) (LYSt3pp)
   L-Lysine [cytosol] + H+ [periplasm] -> H+ [cytosol] + L-Lysine [periplasm]
   Genes: MCRY_RS02595 [WP_085627922_1] or MCRY_RS09840 [WP_085629320_1]

120. Melibiose transport in via symport (periplasm) (MELIBt2pp)
   H+ [periplasm] + Melibiose [periplasm] -> H+ [cytosol] + Melibiose [cytosol]

121. Melibiose transport in via antiport (periplasm) (MELIBt3ipp)
   Melibiose [cytosol] + H+ [periplasm] -> H+ [cytosol] + Melibiose [periplasm]
   Genes: MCRY_RS17800 [WP_085632376_1]

122. L-threonine transport via ABC system (periplasm) (THRabcpp)
   ATP [cytosol] + H2O [cytosol] + L-Threonine [periplasm] -> ADP [cytosol] + H+ [cytosol] + Phosphate [cytosol] + L-Threonine [cytosol]
   Genes: urtB [WP_085627594_1] and MCRY_RS02960 [WP_085627986_1] and WP_085628402.1 and MCRY_RS18720 [WP_085632706_1] and MCRY_RS18740 [WP_085632714_1]

123. L-threonine efflux transport via proton antiport (periplasm) (THRt2pp)
   L-Threonine [cytosol] + H+ [periplasm] -> H+ [cytosol] + L-Threonine [periplasm]
   Genes: MCRY_RS11405 [WP_085629929_1]